Coenzyme F420 biosynthesis in Rhodoplanes elegans

Class: Cofactor biosynthesis. Proteins placed by automatic annotation (unreviewed entries).

Member: 3-phospho-D-glycerate guanylyltransferase (EC 2.7.7.106). Genes: cofC (CH338_28230, A0A327JWE7)
  (2R)-3-phosphoglycerate + GTP + H(+) = 3-[(R)-glyceryl]-diphospho-5'-guanosine + diphosphate [RHEA:63440]
